Proline biosynthesis in Geovibrio thiophilus DSM 11263

Genome GCF_004087915.1 (Deferribacterota); 3 of 4 orthologous groups present.

- ProB, Glutamate 5-kinase (COG0263; EC 2.7.2.11): EP073_RS09145 (WP_128466847.1, 381 aa)
- ProA, Gamma-glutamyl phosphate reductase (COG0014; EC 1.2.1.41): EP073_RS09140 (WP_128466846.1, 411 aa)
- ProC, Pyrroline-5-carboxylate reductase (COG0345; EC 1.5.1.2): EP073_RS07430 (WP_128466523.1, 270 aa)
Not found in this genome: OCDMu (COG2423)
